Phosphatidylethanolamine biosynthesis in Fusarium pseudocircinatum

Class: Phospholipid metabolism. Proteins placed by automatic annotation (unreviewed entries).

Sub-pathway: phosphatidylethanolamine from CDP-diacylglycerol
Step 1 of 2: CDP-diacylglycerol--serine O-phosphatidyltransferase (EC 2.7.8.8). Genes: FPCIR_547 (A0A8H5PX12)
  a CDP-1,2-diacyl-sn-glycerol + L-serine = a 1,2-diacyl-sn-glycero-3-phospho-L-serine + CMP + H(+) [RHEA:16913]
Step 2 of 2: phosphatidylserine decarboxylase (EC 4.1.1.65). Genes: PSD1 (FPCIR_9629, A0A8H5KZN9), PSD2 (FPCIR_7021, A0A8H5LBW9), PSD2 (FPCIR_13250, A0A8H5NTB9)
  a 1,2-diacyl-sn-glycero-3-phospho-L-serine + H(+) = a 1,2-diacyl-sn-glycero-3-phosphoethanolamine + CO2 [RHEA:20828]

Not placed at a step:
Other members. Genes: FPCIR_10944 (A0A8H5KSJ4)
